Alternate Carbon Metabolism in Caballeronia glebae
Subsystem of EMBL GEMs Caballeronia glebae, a genome-scale metabolic model of Caballeronia glebae. It holds 113 reactions and 126 genes.
The model file names no subsystems; reactions are grouped by the subsystem or pathway that their identifiers have in BiGG, VMH, KEGG or MetaCyc, so a group may be only a fragment of its pathway.

1. 2-dehydro-D-gluconate reductase (NADH) (2DGLCNRx)
   H+ + NADH + 2-Dehydro-D-gluconate => D-Gluconate + NAD+  (cytosol)
   Genes: WP_086971649.1

2. 5-dehydro-D-gluconate reductase (5DGLCNR), EC 1.1.1.69
   5-Dehydro-D-gluconate + H+ + NADPH <=> D-Gluconate + NADP+  (cytosol)
   Genes: WP_086972280.1

3. Gluconokinase (GNK), EC 2.7.1.12
   ATP + D-Gluconate => 6-Phospho-D-gluconate + ADP + H+  (cytosol)
   Genes: WP_086967287.1

4. 2-dehydro-D-gluconate reductase (NADPH) (2DGLCNRy), EC 1.1.1.215
   H+ + NADPH + 2-Dehydro-D-gluconate => D-Gluconate + NADP+  (cytosol)
   Genes: WP_086971649.1

5. Arabinose-5-phosphate isomerase (A5PISO), EC 5.3.1.13
   D-Ribulose 5-phosphate <=> D-Arabinose 5-phosphate  (cytosol)
   Genes: WP_086967289.1 or WP_086972173.1

6. N-acetylmuramate 6-phosphate hydrolase (ACM6PH), EC 4.2.1.126
   N-acetylmuramate 6-phosphate + H2O => N-Acetyl-D-glucosamine 6-phosphate + D-Lactate  (cytosol)

7. N-acetylglucosamine-6-phosphate deacetylase (AGDC), EC 3.5.1.25
   N-Acetyl-D-glucosamine 6-phosphate + H2O => Acetate + D-Glucosamine 6-phosphate  (cytosol)
   Genes: WP_086972146.1

8. N-acetylmannosamine 6-phosphate epimerase (AMANAPEr), EC 5.1.3.9
   N-Acetyl-D-mannosamine 6-phosphate <=> N-Acetyl-D-glucosamine 6-phosphate  (cytosol)

9. N-Acetylneuraminate lyase (ACNML), EC 4.1.3.3
   N-Acetylneuraminate => N-Acetyl-D-mannosamine + Pyruvate  (cytosol)

10. N-acetyl-D-mannosamine kinase (AMANK), EC 2.7.1.60
   N-Acetyl-D-mannosamine + ATP => N-Acetyl-D-mannosamine 6-phosphate + ADP + H+  (cytosol)
   Genes: WP_050453002.1

11. 2-dehydro-3-deoxy-6-phosphogalactonate aldolase (DDPGALA), EC 4.1.2.55
   2-Dehydro-3-deoxy-D-galactonate 6-phosphate <=> Glyceraldehyde 3-phosphate + Pyruvate  (cytosol)
   Genes: WP_086967321.1

12. Methylisocitrate lyase (MCITL2), EC 4.1.3.30
   Methylisocitrate <=> Pyruvate + Succinate  (cytosol)
   Genes: WP_086965794.1 or WP_086972611.1

13. Propanoyl-CoA: succinate CoA-transferase (PPCSCT), EC 2.8.3.1
   Propanoyl-CoA + Succinate => Propionate (n-C3:0) + Succinyl-CoA  (cytosol)
   Genes: WP_086964996.1

14. Acetate-CoA ligase (ADP-forming) (ACCOAL), EC 6.2.1.13
   ATP + CoA + Propionate (n-C3:0) => ADP + Phosphate + Propanoyl-CoA  (cytosol)
   Genes: WP_086966321.1

15. 2-methylcitrate synthase (MCITS), EC 2.3.3.5
   H2O + Oxaloacetate + Propanoyl-CoA => 2-Methylcitrate + CoA + H+  (cytosol)
   Genes: WP_086968405.1

16. 2-methylcitrate dehydratase (MCITD), EC 4.2.1.79
   2-Methylcitrate => Cis-2-Methylaconitate + H2O  (cytosol)
   Genes: WP_086972122.1

17. 2-methylisocitrate dehydratase (MICITDr), EC 4.2.1.99
   Cis-2-Methylaconitate + H2O <=> Methylisocitrate  (cytosol)
   Genes: WP_086972121.1 or WP_086972601.1 or WP_086973362.1

18. Phosphate acetyltransferase (PTA2), EC 2.3.1.8
   Phosphate + Propanoyl-CoA => CoA + Propanoyl phosphate  (cytosol)
   Genes: WP_086968796.1

19. Propionate kinase (PPAKr), EC 2.7.2.15
   ADP + Propanoyl phosphate <=> ATP + Propionate (n-C3:0)  (cytosol)
   Genes: WP_086966254.1 or WP_086969110.1

20. Methylmalonyl-CoA mutase (MMM)
   Succinyl-CoA => (S)-Methylmalonyl-CoA  (cytosol)
   Genes: WP_086968223.1

21. Methylmalonyl-CoA decarboxylase (MMCD), EC 4.1.1.9
   H+ + (S)-Methylmalonyl-CoA => CO2 + Propanoyl-CoA  (cytosol)

22. Methylmalonyl-CoA epimerase (MME), EC 5.1.99.1
   (R)-Methylmalonyl-CoA <=> (S)-Methylmalonyl-CoA  (cytosol)
   Genes: WP_086971899.1

23. Methylmalonyl-CoA mutase (MMM2), EC 5.4.99.2
   Succinyl-CoA => (R)-Methylmalonyl-CoA  (cytosol)
   Genes: WP_086968223.1 or WP_086973290.1

24. Alcohol dehydrogenase (methanol) (ALCD1), EC 1.1.1.244
   Methanol + NAD+ <=> Formaldehyde + H+ + NADH  (cytosol)
   Genes: WP_086965371.1 or WP_086968566.1

25. Alcohol dehydrogenase (glycerol) (ALCD19), EC 1.1.1.72
   D-Glyceraldehyde + H+ + NADH <=> Glycerol + NAD+  (cytosol)
   Genes: WP_086968173.1 or WP_086968566.1 or WP_086970359.1

26. Glycerol kinase (GLYK), EC 2.7.1.30
   ATP + Glycerol => ADP + Glycerol 3-phosphate + H+  (cytosol)
   Genes: WP_086965610.1 or WP_086965841.1

27. Glycerol-3-phosphate dehydrogenase (NADP) (G3PD2), EC 1.1.1.94
   Glycerol 3-phosphate + NADP+ <=> Dihydroxyacetone phosphate + H+ + NADPH  (cytosol)
   Genes: WP_086972128.1

28. Alcohol dehydrogenase (butanol) (ALCD4), EC 1.1.1, 1.1.1.-
   NAD+ + Butanol <=> Butanal + H+ + NADH  (cytosol)
   Genes: WP_086968566.1 or WP_086968774.1

29. Aldehyde dehydrogenase (butanal, NAD) (ALDD4)
   Butanal + H2O + NAD+ => Butyrate (n-C4:0) + 2 H+ + NADH  (cytosol)
   Genes: WP_086964640.1

30. Aldehyde dehydrogenase (phenylacetaldehyde, NAD) (ALDD19xr), EC 1.2.1.5
   H2O + NAD+ + Phenylacetaldehyde <=> 2 H+ + NADH + Phenylacetic acid  (cytosol)
   Genes: WP_086966436.1 or WP_086972244.1

31. Phenylacetate-CoA ligase (PACCOAL), EC 6.2.1.30
   ATP + CoA + Phenylacetic acid => AMP + Phenylacetyl-CoA + Diphosphate  (cytosol)
   Genes: WP_086972939.1 or WP_086973333.1

32. Ring 1,2-phenylacetyl-CoA epoxidase (NADPH) (PACCOAE)
   H+ + NADPH + O2 + Phenylacetyl-CoA => H2O + NADP+ + Ring 1,2-epoxyphenylacetyl-CoA  (cytosol)

33. Ring 1,2-epoxyphenylacetyl-CoA isomerase (oxepin-CoA forming) (REPHACCOAI)
   Ring 1,2-epoxyphenylacetyl-CoA <=> 2-oxepin-2(3H)-ylideneacetyl-CoA  (cytosol)
   Genes: WP_086973332.1

34. Oxepin-CoA hydrolase/ 3-oxo-5,6-dehydrosuberyl-CoA semialdehyde dehydrogenase (NADP+) (OXCOAHDH)
   2-oxepin-2(3H)-ylideneacetyl-CoA + 2 H2O + NADP+ => 3-oxo-5,6-dehydrosuberyl-CoA + 2 H+ + NADPH  (cytosol)
   Genes: WP_086971883.1

35. 3-oxo-5,6-dehydrosuberyl-CoA thiolase (OXDHCOAT), EC 2.3.1.223
   3-oxo-5,6-dehydrosuberyl-CoA + CoA => 2,3-dehydroadipyl-CoA + Acetyl-CoA  (cytosol)
   Genes: WP_086972518.1 and WP_086973332.1

36. 2,3-dehydroadipyl-CoA hydratase (DHACOAH), EC 4.2.1.17
   2,3-dehydroadipyl-CoA + H2O <=> (3S)-3-Hydroxyadipyl-CoA  (cytosol)
   Genes: WP_086968870.1

37. 3-hydroxyadipyl-CoA dehydrogenase (NAD+) (HADPCOADH3), EC 1.1.1.35
   (3S)-3-Hydroxyadipyl-CoA + NAD+ <=> H+ + NADH + 3-Oxoadipyl-CoA  (cytosol)

38. Aldehyde dehydrogenase (propanal, NADP) (ALDD3y)
   H2O + NADP+ + Propanal => 2 H+ + NADPH + Propionate (n-C3:0)  (cytosol)
   Genes: WP_086968616.1

39. Allantoate amidohydrolase (ALLTAMH), EC 3.5.3.9
   Allantoate + 2 H+ + 2 H2O => CO2 + 2 Ammonium + (-)-Ureidoglycolate  (cytosol)
   Genes: WP_086969066.1

40. Altronate hydrolase (ALTRH), EC 4.2.1.7
   D-Altronate => 2-Dehydro-3-deoxy-D-gluconate + H2O  (cytosol)
   Genes: WP_086972470.1

41. 2-dehydro-3-deoxygluconokinase (DDGLK), EC 2.7.1.45
   2-Dehydro-3-deoxy-D-gluconate + ATP => 2-Dehydro-3-deoxy-D-gluconate 6-phosphate + ADP + H+  (cytosol)
   Genes: WP_086971583.1

42. L-fucose isomerase (ARABDI), EC 5.3.1.3
   D Arabinose <=> D-Ribulose  (cytosol)
   Genes: WP_086973005.1

43. 3,5-cyclic-nucleotide phosphodiesterase (CDGUNPD)
   H2O + Cyclic diguanosine monophosphate => H+ + 5-Phosphoguanylyl(3->5)guanosine  (cytosol)
   Genes: WP_086965591.1 or WP_086965629.1 or WP_086965766.1 or WP_086966010.1 or WP_086971836.1 or WP_086973129.1 or WP_086973547.1

44. Cytidine hydrolase (CYTDH), EC 3.2.2.8
   Cytidine + H2O => Cytosine + D-Ribose  (cytosol)
   Genes: WP_086965068.1

45. Ribokinase (RBK), EC 2.7.1.15
   ATP + D-Ribose => ADP + H+ + Alpha-D-Ribose 5-phosphate  (cytosol)
   Genes: WP_086966805.1 or WP_086967598.1 or WP_086967916.1

46. 2,4-dihydroxyhept-2-ene-1,7-dioic acid aldolase (DHEDAA), EC 4.1.2.52
   2,4-Dihydroxyhept-2-enedioate => Pyruvate + Succinic semialdehyde  (cytosol)
   Genes: WP_086966782.1 or (WP_062639690.1 and WP_086966782.1)

47. Deoxyribokinase (DRBK), EC 2.7.1.15
   ATP + Deoxyribose => 2-Deoxy-D-ribose 5-phosphate + ADP + H+  (cytosol)
   Genes: WP_086967598.1

48. Deoxyribose-phosphate aldolase (DRPA), EC 4.1.2.4
   2-Deoxy-D-ribose 5-phosphate => Acetaldehyde + Glyceraldehyde 3-phosphate  (cytosol)
   Genes: WP_086967604.1

49. Aldehyde dehydrogenase (acetaldehyde, NAD) (ALDD2x), EC 1.2.1.5
   Acetaldehyde + H2O + NAD+ => Acetate + 2 H+ + NADH  (cytosol)
   Genes: WP_086964640.1 or WP_086965851.1 or WP_086967651.1 or WP_086968616.1 or WP_086969927.1 or WP_086970101.1 or WP_086971448.1 or WP_086973769.1

50. Aldehyde dehydrogenase (acetaldehyde, NADP) (ALDD2y), EC 1.2.1.5
   Acetaldehyde + H2O + NADP+ => Acetate + 2 H+ + NADPH  (cytosol)
   Genes: WP_086968616.1

51. Phosphopentomutase 2 (deoxyribose) (PPM2), EC 5.4.2.7
   2-Deoxy-D-ribose 1-phosphate <=> 2-Deoxy-D-ribose 5-phosphate  (cytosol)

52. Glycerol-2-phosphate phosphatase (G2PP), EC 3.1.3.19
   Glycerol 2-phosphate + H2O => Glycerol + Phosphate  (cytosol)
   Genes: WP_086973009.1

53. Galactarate dehydratase (GALCTD), EC 4.2.1.42
   D-Galactarate => 5-Dehydro-4-deoxy-D-glucarate + H2O  (cytosol)
   Genes: WP_086970661.1 or WP_086973744.1

54. 5-dehydro-4-deoxyglucarate aldolase (GLCRAL), EC 4.1.2.20
   5-Dehydro-4-deoxy-D-glucarate => 2-Hydroxy-3-oxopropanoate + Pyruvate  (cytosol)
   Genes: WP_086973587.1

55. Hydroxypyruvate isomerase (HPYRI), EC 5.3.1.22
   Hydroxypyruvate <=> 2-Hydroxy-3-oxopropanoate  (cytosol)
   Genes: WP_086966929.1

56. Tartronate semialdehyde reductase (TRSARr), EC 1.1.1.60
   2-Hydroxy-3-oxopropanoate + H+ + NADH <=> (R)-Glycerate + NAD+  (cytosol)
   Genes: WP_086966886.1 or WP_086971044.1 or WP_086972104.1

57. L-galactonate oxidoreductase (GALCTLO), EC 1.1.1.
   L-Galactonate + NAD+ => H+ + NADH + D-Tagaturonate  (cytosol)
   Genes: WP_086970392.1

58. Tagaturonate reductase (TAGURr), EC 1.1.1.58
   D-Altronate + NAD+ <=> H+ + NADH + D-Tagaturonate  (cytosol)
   Genes: WP_086973742.1

59. Galactonate dehydratase (GALCTND), EC 4.2.1.6
   D-Galactonate => 2-Dehydro-3-deoxy-D-galactonate + H2O  (cytosol)
   Genes: WP_086965414.1 or WP_086967321.1

60. 2-dehydro-3-deoxygalactonokinase (DDGALK), EC 2.7.1.58
   2-Dehydro-3-deoxy-D-galactonate + ATP => 2-Dehydro-3-deoxy-D-galactonate 6-phosphate + ADP + H+  (cytosol)
   Genes: WP_086967322.1

61. Galactokinase (GALKr), EC 2.7.1.6
   ATP + D-Galactose <=> ADP + Alpha-D-Galactose 1-phosphate + H+  (cytosol)

62. UDPglucose--hexose-1-phosphate uridylyltransferase (UGLT), EC 2.7.7.12
   Alpha-D-Galactose 1-phosphate + UDPglucose <=> D-Glucose 1-phosphate + UDPgalactose  (cytosol)

63. Phosphoglucomutase (PGMT), EC 5.4.2.5
   D-Glucose 1-phosphate <=> D-Glucose 6-phosphate  (cytosol)
   Genes: WP_086970342.1 or WP_086970596.1

64. Alpha,alpha-trehalose-phosphate synthase (UDP-forming) (TRE6PS), EC 2.4.1.15
   D-Glucose 6-phosphate + UDPglucose => H+ + Alpha,alpha'-Trehalose 6-phosphate + UDP  (cytosol)
   Genes: WP_086967359.1

65. Trehalose-6-phosphate hydrolase (TRE6PH), EC 3.2.1.93
   H2O + Alpha,alpha'-Trehalose 6-phosphate => D-Glucose 6-phosphate + D-Glucose  (cytosol)
   Genes: WP_086971775.1

66. Trehalose-phosphatase (TRE6PP), EC 3.1.3.12
   H2O + Alpha,alpha'-Trehalose 6-phosphate => Phosphate + Trehalose  (cytosol)
   Genes: WP_086966254.1 or WP_086967359.1 or WP_086969110.1

67. Maltose trehalose isomerase (MTI), EC 5.4.99.16
   Trehalose <=> Maltose  (cytosol)
   Genes: WP_086971775.1 or WP_096031457.1

68. Amylomaltase (maltotriose) (AMALT1), EC 2.4.1.25
   Maltose + Maltotriose => D-Glucose + Maltotetraose  (cytosol)
   Genes: WP_086971765.1

69. Amylomaltase (maltotetraose) (AMALT2), EC 2.4.1.25
   Maltose + Maltotetraose => D-Glucose + Maltopentaose  (cytosol)
   Genes: WP_086971765.1

70. Amylomaltase (maltopentaose) (AMALT3), EC 2.4.1.25
   Maltose + Maltopentaose => D-Glucose + Maltohexaose  (cytosol)
   Genes: WP_086971765.1

71. Amylomaltase (maltohexaose) (AMALT4), EC 2.4.1.25
   Maltose + Maltohexaose => D-Glucose + Maltoheptaose  (cytosol)
   Genes: WP_086971765.1

72. Maltooligosyltrehalose synthase (maltoheptaose) (MOTS4)
   Maltoheptaose => Maltopentaosyltrehalose  (cytosol)
   Genes: WP_086971763.1

73. Maltooligosyltrehalose trehalohydrolase (maltopentaosyltrehalose) (MOTH4)
   H2O + Maltopentaosyltrehalose => Maltopentaose + Trehalose  (cytosol)
   Genes: WP_086971767.1

74. Maltooligosyltrehalose synthase (maltopentaose) (MOTS2)
   Maltopentaose => Maltotriosyltrehalose  (cytosol)
   Genes: WP_086971763.1

75. Maltooligosyltrehalose trehalohydrolase (maltotriosyltrehalose) (MOTH2)
   H2O + Maltotriosyltrehalose => Maltotriose + Trehalose  (cytosol)
   Genes: WP_086971767.1

76. Maltooligosyltrehalose synthase (maltohexaose) (MOTS3)
   Maltohexaose => Maltotetraosyltrehalose  (cytosol)
   Genes: WP_086971763.1

77. Maltooligosyltrehalose trehalohydrolase (maltotetraosyltrehalose) (MOTH3)
   H2O + Maltotetraosyltrehalose => Maltotetraose + Trehalose  (cytosol)
   Genes: WP_086971767.1

78. Maltooligosyltrehalose synthase (maltotetraose) (MOTS1)
   Maltotetraose => Maltosyltrehalose  (cytosol)
   Genes: WP_086971763.1

79. Maltooligosyltrehalose trehalohydrolase (maltosyltrehalose) (MOTH1)
   H2O + Maltosyltrehalose => Maltose + Trehalose  (cytosol)
   Genes: WP_086971767.1

80. UDPglucose 4-epimerase (UDPG4E), EC 5.1.3.2
   UDPglucose <=> UDPgalactose  (cytosol)
   Genes: WP_086968217.1 or WP_086968886.1 or WP_086969800.1 or WP_086971082.1 or WP_086973954.1

81. Aldose-1-epimerase (GALM2pp), EC 5.1.3.3
   Beta D-Galactose => D-Galactose  (periplasm)
   Genes: WP_086965819.1 or WP_086969865.1

82. Glucarate dehydratase (GLCRD), EC 4.2.1.40
   D-Glucarate => 5-Dehydro-4-deoxy-D-glucarate + H2O  (cytosol)
   Genes: WP_086967642.1 or WP_086974112.1

83. Hexokinase (D-mannose:ATP) (HEX4), EC 2.7.1.7
   ATP + D-Mannose => ADP + H+ + D-Mannose 6-phosphate  (cytosol)

84. Mannose-6-phosphate isomerase (MAN6PI), EC 5.3.1.8
   D-Mannose 6-phosphate <=> D-Fructose 6-phosphate  (cytosol)
   Genes: WP_086966812.1

85. Phosphomannomutase (PMANM), EC 5.4.2.8
   D-Mannose 1-phosphate <=> D-Mannose 6-phosphate  (cytosol)
   Genes: WP_086969807.1

86. Hexokinase (D-fructose:ATP) (HEX7), EC 2.7.1.4
   ATP + D-Fructose => ADP + D-Fructose 6-phosphate + H+  (cytosol)
   Genes: WP_086971583.1

87. Hydroxypyruvate reductase (NADH) (HPYRRx), EC 1.1.1.81
   H+ + Hydroxypyruvate + NADH => (R)-Glycerate + NAD+  (cytosol)
   Genes: WP_086965806.1 or WP_086966086.1 or WP_086966777.1 or WP_086968061.1 or WP_086969088.1 or WP_086971649.1 or WP_086972703.1

88. Hydroxypyruvate reductase (NADPH) (HPYRRy), EC 1.1.1.81
   H+ + Hydroxypyruvate + NADPH => (R)-Glycerate + NADP+  (cytosol)
   Genes: WP_086966086.1 or WP_086968061.1 or WP_086971649.1

89. Ketoinositol reductase (INOSR)
   Myo-Inositol + NADP+ <=> H+ + NADPH + 2-Inosose  (cytosol)
   Genes: WP_086966400.1 or WP_086970651.1

90. Lactaldehyde dehydrogenase (LCADi), EC 1.2.1.22
   H2O + L-Lactaldehyde + NAD+ => 2 H+ + L-Lactate + NADH  (cytosol)
   Genes: WP_086964640.1 or WP_086968616.1 or WP_086968774.1 or WP_086970101.1 or WP_086970359.1 or WP_086972796.1

91. Lacaldehyde reductase (S-propane-1,2-diol forming) (LCARS), EC 1.1.1.77
   H+ + L-Lactaldehyde + NADH <=> (S)-Propane-1,2-diol + NAD+  (cytosol)
   Genes: WP_086970644.1

92. Malate decarboxylating oxidoreductase (decarboxylating) (MALDDH), EC 1.1.1.83
   D-Malate + NAD+ => CO2 + NADH + Pyruvate  (cytosol)
   Genes: WP_086965677.1 or WP_086968055.1

93. 2-oxopent-4-enoate hydratase (OP4ENH), EC 4.2.1.80
   H2O + 2-Oxopent-4-enoate => 4-Hydroxy-2-oxopentanoate  (cytosol)
   Genes: WP_086965700.1

94. 4-hydroxy-2-oxopentanoate aldolase (HOPNTAL), EC 4.1.3.39
   4-Hydroxy-2-oxopentanoate => Acetaldehyde + Pyruvate  (cytosol)

95. Phosphoglycolate phosphatase (PGLYCP), EC 3.1.3.18
   2-Phosphoglycolate + H2O => Glycolate + Phosphate  (cytosol)
   Genes: WP_086965449.1 or WP_086973336.1

96. Glycolate oxidase (GLYCTO2)
   Glycolate + Ubiquinone-8 => Glyoxylate + Ubiquinol-8  (cytosol)
   Genes: (WP_086965382.1 and WP_086965598.1) or (WP_086965380.1 and WP_086965382.1 and WP_086965598.1)

97. Glycolate oxidase (GLYCTO3)
   Glycolate + Menaquinone 8 => Glyoxylate + Menaquinol 8  (cytosol)
   Genes: (WP_086965382.1 and WP_086965598.1) or (WP_086965380.1 and WP_086965382.1 and WP_086965598.1)

98. Glycolate oxidase (GLYCTO4)
   2-Demethylmenaquinone 8 + Glycolate => 2-Demethylmenaquinol 8 + Glyoxylate  (cytosol)
   Genes: (WP_086965382.1 and WP_086965598.1) or (WP_086965380.1 and WP_086965382.1 and WP_086965598.1)

99. Taurine dioxygenase (TAUDO), EC 1.14.11.17
   2-Oxoglutarate + O2 + Taurine => Aminoacetaldehyde + CO2 + H+ + Sulfite + Succinate  (cytosol)
   Genes: WP_086966465.1 or WP_086971869.1

100. Alpha,alpha-trehalase (periplasm) (TREHpp), EC 3.2.1.28
   H2O + Trehalose => 2 D-Glucose  (periplasm)
   Genes: WP_096031412.1

101. Uridine hydrolase (URIH), EC 3.2.2.3
   H2O + Uridine => D-Ribose + Uracil  (cytosol)
   Genes: WP_086965068.1

102. 3-methyl-2-oxopentanoate dehydrogenase (ferredoxin) (VOR3b)
   (S)-3-Methyl-2-oxopentanoate + CoA + Ferredoxin (oxidized form 4:2) <=> CO2 + H+ + 2-Methylbutanoyl-CoA + Ferredoxin (reduced form 4:2)  (cytosol)

103. Xylose isomerase (XYLI1), EC 5.3.1.5
   D-Xylose <=> D-Xylulose  (cytosol)

104. Xylulokinase (XYLK), EC 2.7.1.17
   ATP + D-Xylulose => ADP + H+ + D-Xylulose 5-phosphate  (cytosol)
   Genes: WP_086970335.1 or WP_086970363.1

105. L-ribulose-phosphate 4-epimerase (RBP4E), EC 5.1.3.4
   L-Ribulose 5-phosphate <=> D-Xylulose 5-phosphate  (cytosol)
   Genes: WP_086965742.1 or WP_086968401.1

106. L-xylulokinase (XYLK2), EC 2.7.1.53
   ATP + L-Xylulose => ADP + H+ + L-Xylulose 5-phosphate  (cytosol)

107. L-xylulose 5-phosphate 3-epimerase (X5PL3E), EC 5.1.3.22
   L-Xylulose 5-phosphate => L-Ribulose 5-phosphate  (cytosol)
   Genes: WP_086968401.1

108. Formyl-CoA Transferase (FORCT), EC 2.8.3.16
   Formyl-CoA + Oxalate <=> Formate + Oxalyl-CoA  (cytosol)
   Genes: WP_086973000.1

109. Oxalyl-CoA decarboxylase (OXCDC), EC 4.1.1.8
   H+ + Oxalyl-CoA => CO2 + Formyl-CoA  (cytosol)
   Genes: WP_086973001.1

110. Gamma-glutamyl-gamma aminobutyric acid dehydrogenase (GGGABADr), EC 1.2.1.-
   Gamma-glutamyl-gamma-butyraldehyde + H2O + NADP+ <=> Gamma-glutamyl-gamma aminobutyric acid + 2 H+ + NADPH  (cytosol)
   Genes: WP_086969927.1 or WP_086970101.1

111. Gamma-glutamyl-gamma-aminobutyric acid hydrolase (GGGABAH), EC 3.5.1.94
   Gamma-glutamyl-gamma aminobutyric acid + H2O => 4-Aminobutanoate + L-Glutamate  (cytosol)
   Genes: WP_086969852.1

112. Gamma glutamyl putrescine synthase (GGPTRCS), EC 6.3.1.11
   ATP + L-Glutamate + Putrescine => ADP + Gamma-glutamyl-putrescine + H+ + Phosphate  (cytosol)
   Genes: WP_086965864.1

113. Gamma glutamyl putrescine oxidase (GGPTRCO)
   Gamma-glutamyl-putrescine + H2O + O2 => Gamma-glutamyl-gamma-butyraldehyde + Hydrogen peroxide + Ammonium  (cytosol)
   Genes: WP_086968141.1